molybdopterin biosynthesis in Microchloropsis gaditana
Subsystem of 16bestgem Nannochloropsis gaditana, a genome-scale metabolic model of Microchloropsis gaditana. It holds 6 reactions and 11 genes.

- S-adenosyl-L-methionine + GTP + a reduced two electron carrier => (8S)-3',8-cyclo-7,8-dihydroguanosine 5'-triphosphate + L-methionine + 5'-deoxyadenosine + an oxidized electron carrier + H+ in the cytosol. GTP 8,9-lyase (cyclic pyranopterin monophosphate-forming), encoded by (Naga_100602g3) or (Naga_100002g94).
- (8S)-3',8-cyclo-7,8-dihydroguanosine 5'-triphosphate => cyclic pyranopterin phosphate + diphosphate in the cytosol. RXN-17809, encoded by (Naga_100002g94) or (Naga_100602g3).
- cyclic pyranopterin phosphate + 2 a thiocarboxylated + H2O => molybdopterin + 2 a small subunit of molybdopterin synthase + 4 H+ in the cytosol. MPT synthase, encoded by (Naga_100098g7) or (Naga_100019g32).
- a small subunit of molybdopterin synthase + ATP + H+ => a carboxy-adenylated + diphosphate in the cytosol. adenylyltransferase and sulfurtransferase mocs3, encoded by (Naga_100270g6) or (Naga_100016g40) or (Naga_102055g2).
- a carboxy-adenylated + a [molybdopterin synthase sulfurtransferase]-S-sulfanyl-L-cysteine + a reduced two electron carrier => a thiocarboxylated + a [molybdopterin synthase sulfurtransferase]-L-cysteine + AMP + an oxidized electron carrier + H+ in the cytosol. adenylyltransferase and sulfurtransferase mocs3, encoded by (Naga_100016g40) or (Naga_102055g2).
- L-cysteine + a [molybdopterin synthase sulfurtransferase]-L-cysteine => L-alanine + a [molybdopterin synthase sulfurtransferase]-S-sulfanyl-L-cysteine in the cytosol. cysteine desulfurase, encoded by (Naga_100056g24) or (Naga_100059g29) or (Naga_100064g12) or (Naga_102288g1).